Organism: Rhizosphaericola mali. Proteins placed by automatic annotation (unreviewed entries).

Member: glucose-6-phosphate isomerase (EC 5.3.1.9). Genes: pgi (E0W69_013870, A0A5P2G6Y8)
  alpha-D-glucose 6-phosphate = beta-D-fructose 6-phosphate [RHEA:11816]
Member: triose-phosphate isomerase (EC 5.3.1.1). Genes: tpiA (E0W69_012835, A0A5P2G487)
  D-glyceraldehyde 3-phosphate = dihydroxyacetone phosphate [RHEA:18585]
Member: phosphoenolpyruvate carboxykinase (ATP) (EC 4.1.1.49). Genes: pckA (E0W69_001465, A0A5P2G790)
  oxaloacetate + ATP = phosphoenolpyruvate + ADP + CO2 [RHEA:18617]

Pathway: gluconeogenesis (carbohydrate biosynthesis) in Rhizosphaericola mali.
